# Acarbose and validamycin biosynthesis - Asticcacaulis sp. ZE23SCel15
KEGG pathway asti00525
Organism: Asticcacaulis sp. ZE23SCel15 (Prokaryotes > Bacteria > Alphaproteobacteria > Asticcacaulis)
Derived from the reference map by orthology, which does not show that the pathway is active here.
Class: Metabolism > Biosynthesis of other secondary metabolites

[Reactions]
D-Glucose 1-phosphate => dTDP-glucose. dTTP + D-Glucose 1-phosphate <=> Diphosphate + dTDP-glucose (R02328, EC 2.7.7.24). Catalysed by glucose-1-phosphate thymidylyltransferase: rfbA (Q1W73_06110).
dTDP-glucose => dTDP-4-oxo-6-deoxy-D-glucose. dTDP-glucose <=> dTDP-4-oxo-6-deoxy-D-glucose + H2O (R06513, EC 4.2.1.46). Catalysed by dTDP-glucose 4,6-dehydratase: rfbB (Q1W73_06120).
